# RNA polymerase - Leptothermofonsia sichuanensis
KEGG pathway lsk03020
Organism: Leptothermofonsia sichuanensis (Prokaryotes > Bacteria > Cyanobacteriota > Leptothermofonsia)
Genes are placed on KEGG's reference pathway by orthology. The organism may not use every step.
Class: Genetic Information Processing > Transcription

[Genes]
  rpoB (J5X98_24810): DNA-directed RNA polymerase subunit beta [K03043; EC 2.7.7.6]
  J5X98_24800: DNA-directed RNA polymerase subunit beta' [K03046; EC 2.7.7.6]
  J5X98_24805: DNA-directed RNA polymerase subunit gamma [K03046; EC 2.7.7.6]
  J5X98_17580: DNA-directed RNA polymerase subunit alpha [K03040; EC 2.7.7.6]
  J5X98_15445: DNA-directed RNA polymerase subunit omega [K03060; EC 2.7.7.6]
